Organism: Cnemophilus loriae. Proteins placed by automatic annotation (unreviewed entries).

Sub-pathway: (R)-mevalonate from acetyl-CoA
Step 2 of 3: hydroxymethylglutaryl-CoA synthase (EC 2.3.3.10). Genes: Hmgcs1 (CNELOR_R02743, A0A7K8AEI8), Hmgcs2 (CNELOR_R01550, A0A7K8AGI9)
  acetoacetyl-CoA + acetyl-CoA + H2O = (3S)-3-hydroxy-3-methylglutaryl-CoA + CoA + H(+) [RHEA:10188]
Step 3 of 3: hydroxymethylglutaryl-CoA reductase (NADPH) (EC 1.1.1.34). Genes: Hmgcr (CNELOR_R10004, A0A7K8AM15)
  (R)-mevalonate + 2 NADP(+) + CoA = (3S)-3-hydroxy-3-methylglutaryl-CoA + 2 NADPH + 2 H(+) [RHEA:15989]

Pathway: (R)-mevalonate biosynthesis (metabolic intermediate biosynthesis) in Cnemophilus loriae.
